Pathway: Chloroalkane and chloroalkene degradation - Halomonas campaniensis
KEGG pathway hcs00625
Organism: Halomonas campaniensis (Prokaryotes > Bacteria > other Gammaproteobacteria > Halomonas)
Projected from a reference pathway through KEGG orthologs, so not all of it need apply to this organism.
Class: Metabolism > Xenobiotics biodegradation and metabolism

Reactions:
  Formaldehyde => Formate. Formaldehyde + NAD+ + H2O <=> Formate + NADH + H+ (R00604, EC 1.2.1.46). Catalysed by glutathione-independent formaldehyde dehydrogenase: FF32_08265.
  2-Chloroethanol => Chloroacetaldehyde. 2-Chloroethanol + 2 Ferricytochrome c <=> Chloroacetaldehyde + 2 Ferrocytochrome c + 2 H+ (R05285, EC 1.1.2.8). Catalysed by alcohol dehydrogenase (cytochrome c): FF32_04125.
  Chloroacetic acid => Glycolate. Chloroacetic acid + H2O <=> Glycolate + Hydrochloric acid (R05287, EC 3.8.1.2). Catalysed by 2-haloacid dehalogenase: FF32_01780.
  trans-3-Chloro-2-propene-1-ol => trans-3-Chloroallyl aldehyde. trans-3-Chloro-2-propene-1-ol + NAD+ <=> trans-3-Chloroallyl aldehyde + NADH + H+ (R05233, EC 1.1.1.1). Catalysed by S-(hydroxymethyl)glutathione dehydrogenase / alcohol dehydrogenase: FF32_01470; alcohol dehydrogenase, propanol-preferring: FF32_01925.
  cis-3-Chloro-2-propene-1-ol => cis-3-Chloroallyl aldehyde. cis-3-Chloro-2-propene-1-ol + NAD+ <=> cis-3-Chloroallyl aldehyde + NADH + H+ (R05234, EC 1.1.1.1). Catalysed by S-(hydroxymethyl)glutathione dehydrogenase / alcohol dehydrogenase: FF32_01470; alcohol dehydrogenase, propanol-preferring: FF32_01925.
